FAM3C
Organism: Homo sapiens

Predicted complexes listed under this subunit:
FAM3C, ABHD14A [hu.MAP]
ST3GAL4, FAM3C [hu.MAP2]
B3GALNT1, FAM3C [hu.MAP3]
ST3GAL4, DHFR2, FAM3C [hu.MAP]
B3GALNT1, FAM3A, FAM3C [hu.MAP3]
B3GALNT1, LORICRIN, FAM3C [hu.MAP3]
CHST4, FAM3C, CHST5, CHST6 [hu.MAP3]